# Multi-process regulation > RAM (Regulation of Ace2 and Morphogenesis) signalling > protein kinase component (NDR)

Organism: Solanum tuberosum
Source: MapMan bin assignment (PLAZA 5.0)

Genes assigned to this bin (4):
LOC102578630, LOC102593266, LOC102596457, PGSC0003DMG400015413

Identifier: 27.12.1
Parent bin: Multi-process regulation > RAM (Regulation of Ace2 and Morphogenesis) signalling
